L-methionine biosynthesis via salvage pathway in Desulfosporosinus lacus DSM 15449

Class: Amino-acid biosynthesis. Proteins placed by automatic annotation (unreviewed entries).

Sub-pathway: L-methionine from S-methyl-5-thio-alpha-D-ribose 1-phosphate
Step 1 of 6: S-methyl-5-thioribose-1-phosphate isomerase (EC 5.3.1.23). Genes: mtnA (SAMN02746098_00898, A0A1M5UCB5)
  5-(methylsulfanyl)-alpha-D-ribose 1-phosphate = 5-(methylsulfanyl)-D-ribulose 1-phosphate [RHEA:19989]
